Nucleotide metabolism > purines > catabolism > allantoate amidohydrolase (AAH)
Tarenaya hassleriana, MapMan bin assignment (PLAZA 5.0)

Identifier: 6.1.5.8
Parent bin: Nucleotide metabolism > purines > catabolism

Genes assigned to this bin (1):
- THA.LOC104811816
